MapMan bin: Cytoskeleton organisation > microfilament network
Species: Populus trichocarpa
Database: MapMan bin assignment (PLAZA 5.0)
Identifier: 20.2
Parent bin: Cytoskeleton organisation
Child terms with annotated genes: Cytoskeleton organisation > microfilament network > actin filament protein (9); Cytoskeleton organisation > microfilament network > actin polymerisation (79); Cytoskeleton organisation > microfilament network > actin organisation (8); Cytoskeleton organisation > microfilament network > myosin microfilament-based motor protein activities (36); Cytoskeleton organisation > microfilament network > actin-membrane compartment interaction (13)

Cytoskeleton organisation > microfilament network > actin filament protein (9):
LOC18100314 LOC18108099 LOC7458147 LOC7467546 LOC7479526 LOC7483974 LOC7489063 LOC7490729 LOC7492024

Cytoskeleton organisation > microfilament network > actin polymerisation (79):
- LOC112324135 (protein BRICK 1)
- LOC18095885 (formin-like protein 5)
- LOC18098669 (F-actin-capping protein subunit alpha)
- LOC18098679 (formin-like protein 11)
- LOC18099910 (actin-related protein 2/3 complex subunit 3)
- LOC18100472 (villin-4)
- LOC18101110 (formin-like protein 6)
- LOC18102383 (formin-like protein 4)
- LOC18103422 (formin-like protein 5)
- LOC18105042 (actin-related protein 2/3 complex subunit 5A)
- LOC18107079 (actin-related protein 2/3 complex subunit 4)
- LOC18107512 (formin-like protein 18)
- LOC18111075 (actin-related protein 2/3 complex subunit 3)
- LOC7453909 (actin-related protein 2/3 complex subunit 5A)
- LOC7453990 (protein NAP1)
- LOC7455983 (fimbrin-5)
- LOC7456250 (actin-related protein 2)
- LOC7457927 (actin-depolymerizing factor 1)
- LOC7458166 (actin-depolymerizing factor 1)
- LOC7459519 (fimbrin-2)
- LOC7459949 (formin-like protein 2)
- LOC7459984 (actin-related protein 2/3 complex subunit 2B)
- LOC7460730 (actin-related protein 3)
- LOC7462285 (profilin)
- LOC7464280 (protein ABIL2)
- LOC7464787 (probable F-actin-capping protein subunit beta)
- LOC7465127 (actin-depolymerizing factor 2)
- LOC7466293 (actin-related protein 2/3 complex subunit 1B)
- LOC7467063 (protein ABIL2)
- LOC7468566 (villin-1)
- LOC7468685 (formin-like protein 18)
- LOC7468985 (villin-3)
- LOC7469365 (formin-like protein 1)
- LOC7470393 (actin-depolymerizing factor 5)
- LOC7471130 (formin-like protein 1)
- LOC7471969 (actin-depolymerizing factor)
- LOC7472310 (protein SCAR3)
- LOC7473242 (formin-like protein 4)
- LOC7473474 (actin-related protein 2/3 complex subunit 2B)
- LOC7474047 (uncharacterized LOC7474047)
- LOC7474868 (formin-like protein 4)
- LOC7475105 (profilin-3)
- LOC7476289 (probable protein ABIL5)
- LOC7476340 (protein SCAR3)
- LOC7476637 (profilin-6)
- LOC7476731 (protein NAP1)
- LOC7476914 (actin-depolymerizing factor)
- LOC7479323 (actin-depolymerizing factor)
- LOC7480945 (actin-related protein 3)
- LOC7481228 (actin-related protein 2/3 complex subunit 2A)
- LOC7481732 (F-actin-capping protein subunit alpha)
- LOC7481740 (formin-like protein 11)
- LOC7482099 (uncharacterized LOC7482099)
- LOC7483551 (profilin-4)
- LOC7483611 (fimbrin-1)
- LOC7484257 (fimbrin-1)
- LOC7484589 (formin-like protein 2)
- LOC7485013 (formin-like protein 3)
- LOC7485721 (actin-depolymerizing factor 2)
- LOC7487135 (formin-like protein 20)
- LOC7487214 (protein PIR)
- LOC7487349 (protein SCAR2)
- LOC7487726 (protein PIR)
- LOC7488132 (actin-depolymerizing factor 2)
- LOC7488133 (actin-depolymerizing factor 2)
- LOC7488759 (protein SCAR2)
- LOC7488953 (villin-4)
- LOC7489448 (formin-like protein 13)
- LOC7489588 (actin-depolymerizing factor 1)
- LOC7491454 (actin-related protein 2/3 complex subunit 2A)
- LOC7491911 (formin-like protein 14)
- LOC7494124 (protein ABIL1)
- LOC7494255 (actin-depolymerizing factor 5)
- LOC7496131 (villin-3)
- LOC7497232 (protein ABIL1)
- LOC7497867 (protein ABIL2)
- Potri.002G216466
- Potri.006G185601
- Potri.015G123900

Cytoskeleton organisation > microfilament network > actin organisation (8):
- LOC7456378 (cyclase-associated protein 1)
- LOC18111181 (WEB family protein At3g51220)
- LOC7464074 (stomatal closure-related actin-binding protein 2)
- LOC7454886 (stomatal closure-related actin-binding protein 1)
- LOC7461213 (cyclase-associated protein 1)
- LOC7480104 (stomatal closure-related actin-binding protein 1)
- LOC18098306 (WEB family protein At1g75720)
- LOC7479657 (stomatal closure-related actin-binding protein 2)

Cytoskeleton organisation > microfilament network > myosin microfilament-based motor protein activities (36):
- LOC18094847 (myosin-17)
- LOC18095019 (myosin-12)
- LOC18095652 (myosin-2)
- LOC18097293 (protein CLMP1)
- LOC18099662 (probable myosin-binding protein 4)
- LOC18100027 (uncharacterized LOC18100027)
- LOC18100694 (protein PHOX1)
- LOC18102549 (myosin-binding protein 2)
- LOC18106643 (myosin-binding protein 3)
- LOC18108063 (myosin-11)
- LOC18108080 (myosin-binding protein 1)
- LOC18111051 (protein PHOX1)
- LOC7457168 (myosin-1)
- LOC7458390 (protein PHOX1)
- LOC7460857 (myosin-2)
- LOC7461476 (myosin-6)
- LOC7464834 (uncharacterized LOC7464834)
- LOC7465194 (uncharacterized LOC7465194)
- LOC7471987 (myosin-9)
- LOC7474617 (myosin-binding protein 1)
- LOC7474857 (probable myosin-binding protein 5)
- LOC7479987 (probable myosin-binding protein 4)
- LOC7480698 (uncharacterized LOC7480698)
- LOC7480903 (myosin-6)
- LOC7482619 (uncharacterized LOC7482619)
- LOC7482895 (myosin-binding protein 2)
- LOC7483460 (probable myosin-binding protein 5)
- LOC7484328 (protein CLMP1)
- LOC7486359 (myosin-1)
- LOC7487390 (myosin-binding protein 3)
- LOC7487689 (myosin-9)
- LOC7489286 (myosin-12)
- LOC7492286 (myosin-15)
- LOC7494649 (uncharacterized LOC7494649)
- LOC7497596 (myosin-17)
- Potri.019G007802

Cytoskeleton organisation > microfilament network > actin-membrane compartment interaction (13):
LOC7467204, LOC7464699, LOC18108346, LOC7489774, LOC7498116, LOC7480187, LOC7465183, LOC7491326, LOC7467501, Potri.008G156250, LOC18111293, LOC7474180, LOC7480019
